# Virion - Ebolavirus, Lyssavirus and Morbillivirus - Cynoglossus semilaevis (tongue sole)
KEGG pathway csem03265
Organism: Cynoglossus semilaevis (tongue sole) (Eukaryotes > Animals > Fishes > other Teleostei)
The steps and any description are KEGG's general ones. This genome's genes are matched to them by orthology.
Class: Genetic Information Processing > Information processing in viruses

Genes
- ngfrb (103381613): tumor necrosis factor receptor superfamily member 16-like [K02583]
- nradd (103388381): tumor necrosis factor receptor superfamily member 16-like [K02583]
- ngfra (103392653): tumor necrosis factor receptor superfamily member 16 [K02583]
- rca2.2 (103385271): membrane cofactor protein-like isoform X3 [K04007]
- chrna1 (103387777): nicotinic acetylcholine receptor alpha-1 [K04803]
- chrna1 (103391859): nicotinic acetylcholine receptor alpha-1 [K04803]
- ncam1b (103378327): neural cell adhesion molecule 1 isoform X1 [K06491]
- ncam3 (103388311): neural cell adhesion molecule 1-like isoform X2 [K06491]
- ncam2a (103389463): neural cell adhesion molecule 2 isoform X1 [K06491]
- ncam1a (103395384): neural cell adhesion molecule 1-like [K06491]
- nectin4a (103391244): poliovirus receptor-related 4 [K06593]
- 103392118: poliovirus receptor-related 4 [K06593]
- nectin4b (103396736): poliovirus receptor-related 4 [K06593]
- npc1 (103396350): Niemann-Pick C1 protein [K12385]
